Vesicle trafficking > Golgi-ER retrograde trafficking > vesicle tethering > COG tethering complex > component COG3
Trochodendron aralioides, MapMan bin assignment (PLAZA 5.0)

Identifier: 22.2.3.1.3
Parent bin: Vesicle trafficking > Golgi-ER retrograde trafficking > vesicle tethering > COG tethering complex

Genes assigned to this bin (4):
- TAR626G0857
- TAR383G0849
- TAR383G1054
- TAR383G0271
